Polycyclic aromatic hydrocarbon degradation - Marinobacterium rhizophilum
KEGG pathway mrz00624
Organism: Marinobacterium rhizophilum (Prokaryotes > Bacteria > other Gammaproteobacteria > Marinobacterium)
Projected from a reference pathway through KEGG orthologs, so not all of it need apply to this organism.
Only part of this genome's gene assignments is listed here.
Class: Metabolism > Xenobiotics biodegradation and metabolism

Reactions:
* 3,4-Dihydroxybenzoate => 3-Carboxy-cis,cis-muconate. 3,4-Dihydroxybenzoate + Oxygen <=> 3-Carboxy-cis,cis-muconate (R01631, EC 1.13.11.3). Catalysed by protocatechuate 3,4-dioxygenase, alpha subunit: pcaG (KDW95_12450); protocatechuate 3,4-dioxygenase, beta subunit: pcaH (KDW95_12445).
